Organism: Coffea canephora
Source: MapMan bin assignment (PLAZA 5.0)

Genes assigned to this bin (1):
- Cc06_g13050

MapMan bin: Redox homeostasis > tocopherol biosynthesis > homogentisate phytyltransferase (VTE2/HPT)
Identifier: 10.6.3
Parent bin: Redox homeostasis > tocopherol biosynthesis
